GMP biosynthesis in Paenibacillus naphthalenovorans

Class: Purine metabolism. Proteins placed by automatic annotation (unreviewed entries).

Sub-pathway: GMP from XMP (L-Gln route)
Step 1 of 1: GMP synthase (glutamine-hydrolyzing) (EC 6.3.5.2). Genes: guaA (IJ22_38550, A0A0U2WFR4)
  XMP + L-glutamine + ATP + H2O = GMP + L-glutamate + AMP + diphosphate + 2 H(+) [RHEA:11680]
